# Vesicle trafficking > post-Golgi trafficking > clathrin coated vesicle (CCV) machinery > AP-1 trans-Golgi network cargo adaptor complex > large subunit gamma (AP1G)

Organism: Lactuca sativa
Source: MapMan bin assignment (PLAZA 5.0)

Genes assigned to this bin (11):
Lsat_1_v5_gn_2_16661, Lsat_1_v5_gn_2_30601, Lsat_1_v5_gn_3_77260, Lsat_1_v5_gn_4_7040, Lsat_1_v5_gn_4_7061, Lsat_1_v5_gn_5_109620, Lsat_1_v5_gn_5_175420, Lsat_1_v5_gn_5_22660, Lsat_1_v5_gn_5_4720, Lsat_1_v5_gn_6_17021, Lsat_1_v5_gn_6_18541

Identifier: 22.3.1.2.1
Parent bin: Vesicle trafficking > post-Golgi trafficking > clathrin coated vesicle (CCV) machinery > AP-1 trans-Golgi network cargo adaptor complex
